EMBL GEMs Noviherbaspirillum autotrophicum TSA66: Redox Metabolism
Organism: Noviherbaspirillum autotrophicum TSA66
3 reactions and 3 genes.
The model file names no subsystems; reactions are grouped by the subsystem or pathway that their identifiers have in BiGG, VMH, KEGG or MetaCyc, so a group may be only a fragment of its pathway.

reaction | equation | compartment | EC | gene rule | PMID
Aldehyde dehydrogenase  formaldehyde  NAD | Formaldehyde + H2O + Nicotinamide adenine dinucleotide => Formate + 2 H+ + Nicotinamide adenine dinucleotide - reduced | cytosol | 1.2.1.46 | WP_040038724.1 or WP_040042160.1 | -
MYCTR | Nicotinamide adenine dinucleotide phosphate + 2 Mycothiol (reduced) <=> H+ + Nicotinamide adenine dinucleotide phosphate - reduced + Mycothiol (oxidized - dimer) | cytosol | - | WP_040041805.1 | -
MYCTR2 | Oxidized glutathione + 2 Mycothiol (reduced) <=> 2 Reduced glutathione + Mycothiol (oxidized - dimer) | cytosol | - | WP_040041805.1 | -

Genes: WP_040038724.1, WP_040042160.1, WP_040041805.1